MapMan bin: Coenzyme metabolism > tetrapyrrol biosynthesis > heme biosynthesis and modification > heme oxygenase
Species: Aegilops tauschii
Database: MapMan bin assignment (PLAZA 5.0)
Identifier: 7.12.5.2
Parent bin: Coenzyme metabolism > tetrapyrrol biosynthesis > heme biosynthesis and modification

Genes assigned to this bin (4):
- AET2Gv21174800
- AET4Gv20271200
- AET7Gv20920900
- AET7Gv21346600
